A KEGG organism pathway
Organism: Pseudoliparis swirei (Mariana hadal snailfish) (Eukaryotes > Animals > Fishes > other Teleostei)
The steps and any description are KEGG's general ones. This genome's genes are matched to them by orthology.

Interactions and regulation (reference wiring, genes placed by orthology):
- The complex of atrip + atr phosphorylates fancm, fancg and fanci.
- fancm binds faap24 and cenps/cenpx.
- faap24 binds telo2.
- telo2 activates atr.
- The complex of usp1 + 130197947 [WDR48] inhibits fancl.
- The complex of fancm + fancg + fancl + faap100 + fancb + ube2t + cenps/cenpx + fancc + faap24 + hes1/hes4/130198460 [HES1] + fance + fancf ubiquitinates fanci and fancd2.
- fancd2 activates brca2 and fan1.
- brca2 activates rad51.
- fan1 activates the complex of mlh1 + pms2.
- The complex of blm + rmi1 + rmi2 + top3a/top3b binds fancm and rpa1 group (rpa1, rpa2, rpa3, 130190356 [RFA1], 130198182 [RFA2]).
- brip1 binds the complex of palb2 + brca2.
- brip1 activates the complex of mlh1 + pms2.
- The complex of palb2 + brca2 activates rad51c.

Genes:
- 130203040: DNA polymerase zeta catalytic subunit-like [K02350; EC 2.7.7.7]
- top3a (130189121): DNA topoisomerase 3-alpha [K03165; EC 5.6.2.1]
- top3b (130197166): DNA topoisomerase 3-beta-1 isoform X1 [K03165; EC 5.6.2.1]
- polh (130207032): DNA polymerase eta isoform X1 [K03509; EC 2.7.7.7]
- poli (130196516): DNA polymerase iota isoform X1 [K03510; EC 2.7.7.7]
- polk (130197447): DNA polymerase kappa [K03511; EC 2.7.7.7]
- rev1 (130206795): DNA repair protein REV1 [K03515; EC 2.7.7.-]
- rad51 (130202458): DNA repair protein RAD51 homolog 1 [K04482]
- hes1 (130194325): hairy-related 6 [K06054]
- 130198460: transcription factor HES-1-B-like [K06054]
- hes4 (130199549): hairy-related 9 isoform X1 [K06054]
- atr (130201025): serine/threonine-protein kinase ATR isoform X1 [K06640; EC 2.7.11.1]
- 130190356: replication protein A 70 kDa DNA-binding subunit-like isoform X1 [K07466]
- rpa1 (130210667): replication protein A 70 kDa DNA-binding subunit [K07466]
- mlh1 (130206796): DNA mismatch repair protein MLH1 [K08734]
- brca2 (130210935): breast cancer type 2 susceptibility protein isoform X1 [K08775]
- mus81 (130211520): crossover junction endonuclease MUS81 [K08991; EC 3.1.22.-]
- slx4 (130189637): structure-specific endonuclease subunit SLX4 isoform X1 [K10484]
- fancl (130206889): E3 ubiquitin-protein ligase FANCL isoform X1 [K10606; EC 2.3.2.27]
- 130198182: replication factor A2 [K10739]
- rpa2 (130212881): replication protein A 32 kDa subunit [K10739]
- rpa3 (130192820): replication protein A 14 kDa subunit [K10740]
- ercc4 (130203502): DNA excision repair protein ERCC-4 [K10848; EC 3.1.-.-]
- ercc1 (130202288): DNA excision repair protein ERCC-1 [K10849]
- pms2 (130204152): DNA mismatch repair protein PMS2 [K10858]
- rad51c (130199919): RAD51-like protein 2 [K10870]
- fancb (130202685): fanconi anemia group B protein [K10889]
- fancc (130197052): fanconi anemia group C protein [K10890]
- fancd2 (130208485): fanconi anemia group D2 protein [K10891]
- fance (130199567): fanconi anemia group E protein [K10892]
- fancf (130195630): fanconi anemia group F protein [K10893]
- fancg (130197074): fanconi anemia group G protein [K10894]
- fanci (130195246): fanconi anemia group I protein [K10895]
- fancm (130191208): fanconi anemia group M protein [K10896]
- palb2 (130190229): partner and localizer of BRCA2 [K10897]
- faap24 (130195121): fanconi anemia-associated protein [K10898]
- blm (130195148): recQ-like DNA helicase BLM isoform X1 [K10901; EC 5.6.2.4]
- atrip (130208170): ATR interacting protein [K10905]
- rmi1 (130197202): RecQ-mediated genome instability protein 1 [K10990]
- faap100 (130203451): fanconi anemia core complex 100 kDa subunit [K10993]
- telo2 (130203219): telomere length regulation protein TEL2 homolog [K11137]
- cenps (130207866): centromere protein S [K11511]
- usp1 (130194391): LOW QUALITY PROTEIN: ubiquitin carboxyl-terminal hydrolase 1 [K11832; EC 3.4.19.12]
- ube2t (130199387): ubiquitin-conjugating enzyme E2 T [K13960; EC 2.3.2.23]
- slx1b (130211467): structure-specific endonuclease subunit SLX1 [K15078; EC 3.6.1.-]
- cenpx (130188629): centromere protein X [K15360]
- 130197947: WD repeat-containing protein 48 [K15361]
- brip1 (130210377): Fanconi anemia group J protein isoform X1 [K15362; EC 5.6.2.3]
- fan1 (130195327): fanconi-associated nuclease 1 [K15363; EC 3.1.21.-, 3.1.4.1]
- rmi2 (130188483): RecQ-mediated genome instability protein 2 [K15365]
- poln (130212134): DNA polymerase nu [K16618; EC 2.7.7.7]

The pathway described above: Fanconi anemia pathway - Pseudoliparis swirei (Mariana hadal snailfish)
KEGG pathway pswi03460
Class: Genetic Information Processing > Replication and repair
